(R)-pantothenate biosynthesis in Klebsormidium nitens

Class: Cofactor biosynthesis. Proteins placed by automatic annotation (unreviewed entries).

Sub-pathway: (R)-pantoate from 3-methyl-2-oxobutanoate
Step 1 of 2: 3-methyl-2-oxobutanoate hydroxymethyltransferase (EC 2.1.2.11). Genes: KFL_000210230 (A0A1Y1HQU6)
  (6R)-5,10-methylene-5,6,7,8-tetrahydrofolate + 3-methyl-2-oxobutanoate + H2O = 2-dehydropantoate + (6S)-5,6,7,8-tetrahydrofolate [RHEA:11824]

Sub-pathway: (R)-pantothenate from (R)-pantoate and beta-alanine
Step 1 of 1: pantoate--beta-alanine ligase (AMP-forming) (EC 6.3.2.1). Genes: KFL_003650050 (A0A1Y1I9G7)
  (R)-pantoate + beta-alanine + ATP = (R)-pantothenate + AMP + diphosphate + H(+) [RHEA:10912]
